Protein modification > glycosylation > N-linked glycosylation > dolichol-phosphate-linked oligosaccharide precursor assembly > ALG13-ALG14 UDP-N-acetylglucosamine transferase heterodimer > membrane-anchor component ALG14
Populus trichocarpa, MapMan bin assignment (PLAZA 5.0)

Identifier: 18.1.1.4.2.2
Parent bin: Protein modification > glycosylation > N-linked glycosylation > dolichol-phosphate-linked oligosaccharide precursor assembly > ALG13-ALG14 UDP-N-acetylglucosamine transferase heterodimer

Genes assigned to this bin (2):
- Potri.002G170700
- LOC7496816 (UDP-N-acetylglucosamine transferase subunit ALG14)
